EMBL GEMs Chryseobacterium caeni DSM 17710: Valine, leucine and isoleucine degradation
Organism: Chryseobacterium caeni DSM 17710
4 reactions and 2 genes.
The model file names no subsystems; reactions are grouped by the subsystem or pathway that their identifiers have in BiGG, VMH, KEGG or MetaCyc, so a group may be only a fragment of its pathway.

1. 3-hydroxyacyl-CoA dehydratase (3-hydroxyisobutyryl-CoA) (mitochondria) (ECOAH12), EC 4.2.1.17
   H2O + 2-Methylprop-2-enoyl-CoA → (S)-3-Hydroxyisobutyryl-CoA  (cytosol)

2. 2 Methylprop 2 enoyl CoA  2 Methylbut 2 enoyl CoA (ECOAH9ir), EC 4.2.1.17
   H2O + Trans-2-Methylbut-2-enoyl-CoA ⇌ (S)-3-Hydroxy-2-methylbutyryl-CoA  (cytosol)

3. 3 hydroxyacyl CoA dehydrogenase  2 Methylacetoacetyl CoA (HACD9), EC 1.1.1.35
   NAD+ + (S)-3-Hydroxy-2-methylbutyryl-CoA ⇌ H+ + NADH + 2-Methyl-3-acetoacetyl-CoA  (cytosol)
   Genes: WP_027382226.1

4. 2-Methylacetyl-CoA thiolase (MACCOAT), EC 2.3.1.9
   CoA + 2-Methyl-3-acetoacetyl-CoA → Acetyl-CoA + Propanoyl-CoA  (cytosol)
   Genes: WP_034671279.1

Genes: WP_027382226.1, WP_034671279.1